Longevity regulating pathway - multiple species in Schizosaccharomyces pombe
Subsystem of ecModel_batch_improved (Yeast-Species-GEMs, ec_Schizosaccharomyces_pombe_GEM), a genome-scale metabolic model of Schizosaccharomyces pombe. It holds 7 reactions and 6 genes.

reaction | equation | compartment | EC | gene rule | PMID
adenylate cyclase (No1) | ATP + 8.1699e-06 prot_P14605 -> 3',5'-cyclic AMP + diphosphate | cytoplasm | - | CYAA_SCHPO | -
catalase (No1) | 2 hydrogen peroxide [peroxisome] + 2.2222e-09 prot_P55306 [cytoplasm] -> 2 H2O [peroxisome] + oxygen [peroxisome] | several | - | CATA_SCHPO | -
NAD nucleosidase nuclear (arm) | H2O + NAD -> pmet_r_0767 | nucleus | - | SIR2_SCHPO or HST4_SCHPO or HST2_SCHPO | -
NAD nucleosidase nuclear (No1) | pmet_r_0767 [nucleus] + 5.8851e-06 prot_O94640 [cytoplasm] -> ADP-ribose [nucleus] + H+ [nucleus] + nicotinamide [nucleus] | several | - | SIR2_SCHPO | -
NAD nucleosidase nuclear (No2) | pmet_r_0767 [nucleus] + 5.8851e-06 prot_Q9UR39 [cytoplasm] -> ADP-ribose [nucleus] + H+ [nucleus] + nicotinamide [nucleus] | several | - | HST4_SCHPO | -
NAD nucleosidase nuclear (No3) | pmet_r_0767 [nucleus] + 5.8851e-06 prot_Q9USN7 [cytoplasm] -> ADP-ribose [nucleus] + H+ [nucleus] + nicotinamide [nucleus] | several | - | HST2_SCHPO | -
nicotinamidase (No1) | H2O + nicotinamide + 7.3099e-05 prot_Q9USS0 -> ammonium + nicotinate | cytoplasm | - | PNC1_SCHPO | -